Methionine Metabolism in Anaerococcus pacaensis 9403502
Subsystem of EMBL GEMs Anaerococcus pacaensis 9403502, a genome-scale metabolic model of Anaerococcus pacaensis 9403502. It holds 14 reactions and 11 genes.
The model file names no subsystems; reactions are grouped by the subsystem or pathway that their identifiers have in BiGG, VMH, KEGG or MetaCyc, so a group may be only a fragment of its pathway.

1. Homoserine O trans acetylase (HSERTA), EC 2.3.1.31
   Acetyl-CoA + L-Homoserine ⇌ CoA + O Acetyl L homoserine  (cytosol)
   Genes: WP_019191996.1 or WP_019191998.1

2. O acetylhomoserine  thiol  lyase (AHSERL2), EC 2.5.1.49
   Hydrogen sulfide + O Acetyl L homoserine → Acetate + H+ + L-Homocysteine  (cytosol)
   Genes: WP_019191998.1

3. Cystathionine beta synthase (CYSTS), EC 4.2.1.22
   L-Homocysteine + L-Serine → L-Cystathionine + H2O  (cytosol)

4. Cystathionine g lyase (CYSTGL), EC 4.4.1.1
   L-Cystathionine + H2O → 2-Oxobutanoate + L-Cysteine + Ammonium  (cytosol)
   Genes: WP_019191568.1

5. Cystathionine b-lyase (CYSTL), EC 4.4.1.8
   L-Cystathionine + H2O → L-Homocysteine + Ammonium + Pyruvate  (cytosol)
   Genes: WP_019190816.1

6. Methionine synthase (METS), EC 2.1.1.13
   5-Methyltetrahydrofolate + L-Homocysteine → H+ + L-Methionine + 5,6,7,8-Tetrahydrofolate  (cytosol)
   Genes: WP_034427932.1

7. Methionine adenosyltransferase (METAT), EC 2.5.1.6
   ATP + H2O + L-Methionine → S-Adenosyl-L-methionine + Phosphate + Diphosphate  (cytosol)
   Genes: WP_019192160.1 or WP_019192402.1

8. Cytosine 5 methyltransferase (CYTOM), EC 2.1.1.37
   S-Adenosyl-L-methionine + Cytosine ⇌ S-Adenosyl-L-homocysteine + H+ + 5-Methylcytosine  (cytosol)
   Genes: WP_019192518.1

9. Methionine oxidation (spontaneous) (METOX1s)
   Hydrogen peroxide + L-Methionine → H2O + L-Methionine Sulfoxide  (cytosol)
   Genes: none (spontaneous)

10. L-methionine-S-oxide reductase (METSOXR1), EC 1.8.4.14
   L-Methionine Sulfoxide + Reduced thioredoxin → H2O + L-Methionine + Oxidized thioredoxin  (cytosol)
   Genes: WP_019190769.1 or WP_019191019.1 or (WP_019190769.1 and WP_019191346.1)

11. Methionine oxidation 2 (spontaneous) (METOX2s)
   Hydrogen peroxide + L-Methionine → H2O + L-methionine-R-sulfoxide  (cytosol)
   Genes: none (spontaneous)

12. L-methionine-R-sulfoxide reductase (METSOXR2), EC 1.8.4.14
   L-methionine-R-sulfoxide + Reduced thioredoxin → H2O + L-Methionine + Oxidized thioredoxin  (cytosol)
   Genes: WP_019191019.1

13. Homoserine O-succinyltransferase (HSST), EC 2.3.1.46
   L-Homoserine + Succinyl-CoA → CoA + O-Succinyl-L-homoserine  (cytosol)
   Genes: WP_019191996.1

14. O-succinylhomoserine lyase (H2S) (SHSL2r), EC 2.5.1.48
   Hydrogen sulfide + O-Succinyl-L-homoserine → H+ + L-Homocysteine + Succinate  (cytosol)
   Genes: WP_019191998.1

Genes: WP_019191998.1, WP_019191568.1, WP_019190816.1, WP_019192518.1, WP_019191996.1, WP_019192160.1, WP_019192402.1, WP_034427932.1, WP_019190769.1, WP_019191019.1, WP_019191346.1